A KEGG organism pathway
Organism: Streptomyces griseorubiginosus (Prokaryotes > Bacteria > Actinomycetota > Streptomyces)
Genes are placed on KEGG's reference pathway by orthology. The organism may not use every step.

Interactions and regulation (reference wiring, genes placed by orthology)
  Key: -> activation, -| inhibition, => induced expression, =| repressed expression, --- binding, -+- dissociation, ..> indirect effect, -/- lost interaction, ... state change.
  iscS_1/iscS_2 -> sseB/DWG14_04561 [TST]
  cysO_1/cysO_2/DWG14_04556 [moaD] --- moeZ_1
  cysO_1/cysO_2/DWG14_04556 [moaD] -> moaE1
  iscS_1/iscS_2 -> moeZ_1

Genes
  iscS_1 (DWG14_02587): IscS-like cysteine desulfurase [K04487; EC 2.8.1.7]
  iscS_2 (DWG14_06174): Cysteine desulfurase IscS [K04487; EC 2.8.1.7]
  sseB (DWG14_02187): Putative thiosulfate sulfurtransferase SseB [K01011; EC 2.8.1.1, 2.8.1.2]
  DWG14_04561: Putative thiosulfate sulfurtransferase [K01011; EC 2.8.1.1, 2.8.1.2]
  mnmA (DWG14_02584): tRNA-specific 2-thiouridylase MnmA [K00566; EC 2.8.1.13]
  moaE1 (DWG14_02945): Molybdopterin synthase catalytic subunit 1 [K03635; EC 2.8.1.12]
  moaA2 (DWG14_06592): GTP 3',8-cyclase 2 [K03639; EC 4.1.99.22]
  DWG14_04556: hypothetical protein [K03636]
  cysO_1 (DWG14_04666): Sulfur carrier protein CysO [K03636]
  cysO_2 (DWG14_05207): Sulfur carrier protein CysO [K03636]
  moeZ_1 (DWG14_02969): putative adenylyltransferase/sulfurtransferase MoeZ [K21147; EC 2.7.7.80, 2.7.7.-, 2.8.1.11, 2.8.1.-]
  moaC2 (DWG14_04876): Cyclic pyranopterin monophosphate synthase 2 [K03637; EC 4.6.1.17]
  thiS (DWG14_06221): Sulfur carrier protein ThiS [K03154]
  cysM (DWG14_05208): O-phosphoserine sulfhydrylase [K21148; EC 2.5.1.113]
  mec (DWG14_05206): CysO-cysteine peptidase [K21140; EC 3.13.1.6]

This pathway is Sulfur relay system - Streptomyces griseorubiginosus.
KEGG pathway sge04122
Class: Genetic Information Processing > Folding, sorting and degradation

Ubiquitin and ubiquitin-like proteins (Ubls) are signalling messengers that control many cellular functions, such as cell proliferation, apoptosis, and DNA repair. It is suggested that Ub-protein modification evolved from prokaryotic sulfurtransfer systems. Molybdenum cofactor (Moco) and thiamin are sulfur-containing cofactors whose biosynthesis includes a key sulfur transfer step that uses unique sulfur carrier proteins, MoaD and ThiS. Ubiquitin, MoaD, and ThiS are all structurally related proteins whose C-termini are activated through adenylation by homologous E1-like enzymes. s2T biosynthesis may share similar chemistry with Moco and thiamin synthesis. In Saccharomyces cerevisiae, Urm1 and Uba4 function as part of a ubl protein conjugation system, though they have sequence homology to bacterial sulfur-transfer enzymes and the ability to function in sulfur transfer.
